Lipoprotein biosynthesis (diacylglyceryl transfer) in Thermophilibacter immobilis

Class: Protein modification. Proteins placed by automatic annotation (unreviewed entries).

Member: phosphatidylglycerol--prolipoprotein diacylglyceryl transferase (EC 2.5.1.145). Genes: lgt (INP52_02195, A0A7S7M979)
  L-cysteinyl-[prolipoprotein] + a 1,2-diacyl-sn-glycero-3-phospho-(1'-sn-glycerol) = an S-1,2-diacyl-sn-glyceryl-L-cysteinyl-[prolipoprotein] + sn-glycerol 1-phosphate + H(+) [RHEA:56712]
